Organism: Nocardioides luti. Proteins placed by automatic annotation (unreviewed entries).

Sub-pathway: D-glyceraldehyde 3-phosphate and beta-D-fructose 6-phosphate from D-ribose 5-phosphate and D-xylulose 5-phosphate (non-oxidative stage)
Step 2 of 3: transaldolase (EC 2.2.1.2). Genes: tal (H5V45_01335, A0A7X0RCZ5)
  D-sedoheptulose 7-phosphate + D-glyceraldehyde 3-phosphate = D-erythrose 4-phosphate + beta-D-fructose 6-phosphate [RHEA:17053]

Sub-pathway: D-ribulose 5-phosphate from D-glucose 6-phosphate (oxidative stage)
Step 1 of 3: glucose-6-phosphate dehydrogenase (NADP(+)) (EC 1.1.1.49); glucose-6-phosphate dehydrogenase [NAD(P)(+)] (EC 1.1.1.363). Genes: zwf (H5V45_01345, A0A7X0RFA5), zwf (H5V45_08255, A0A7X0RFP7), zwf (H5V45_12385, A0A7X0RJC5)
  D-glucose 6-phosphate + NADP(+) = 6-phospho-D-glucono-1,5-lactone + NADPH + H(+) [RHEA:15841]
Step 2 of 3: 6-phosphogluconolactonase (EC 3.1.1.31). Genes: pgl (H5V45_01355, A0A7X0RCX5)
  6-phospho-D-glucono-1,5-lactone + H2O = 6-phospho-D-gluconate + H(+) [RHEA:12556]
Step 3 of 3: phosphogluconate dehydrogenase (NADP(+)-dependent, decarboxylating) (EC 1.1.1.44). Genes: gndA (H5V45_05555, A0A7X0REE7)
  6-phospho-D-gluconate + NADP(+) = D-ribulose 5-phosphate + CO2 + NADPH [RHEA:10116]

Pathway: pentose phosphate pathway (carbohydrate degradation) in Nocardioides luti.
